A KEGG organism pathway
Organism: Archaeoglobus veneficus (Prokaryotes > Archaea > Methanobacteriota > Archaeoglobus)
Derived from the reference map by orthology, which does not show that the pathway is active here.

Reaction sequence 1:
1. Sulfate <=> Adenylyl sulfate. ATP + Sulfate <=> Diphosphate + Adenylyl sulfate (R00529, EC 2.7.7.4). Catalysed by sulfate adenylyltransferase: Arcve_0420.
2. Adenylyl sulfate <=> Sulfite. AMP + Sulfite + FAD <=> Adenylyl sulfate + FADH2 (R08553, EC 1.8.99.2). Catalysed by adenylylsulfate reductase, subunit A: Arcve_0423; adenylylsulfate reductase, subunit B: Arcve_0422.
3. Sulfite <=> Protein-trisulfide. Protein-trisulfide + NAD+ + 3 H2O <=> Protein dithiol + Sulfite + NADH + H+ (R00861, EC 1.8.1.22). Catalysed by dissimilatory sulfite reductase alpha subunit: Arcve_1949; dissimilatory sulfite reductase beta subunit: Arcve_1948.
4. Protein-trisulfide <=> Hydrogen sulfide. Hydrogen sulfide + Protein dithiol + 2 p-Benzoquinone <=> Protein-trisulfide + 2 Hydroquinone (R13227, EC 1.8.5.10). Catalysed by [DsrC]-trisulfide reductase subunit M: Arcve_1689; [DsrC]-trisulfide reductase subunit K: Arcve_1688; [DsrC]-trisulfide reductase subunit J: Arcve_1687; [DsrC]-trisulfide reductase subunit O: Arcve_1691; [DsrC]-trisulfide reductase subunit P: Arcve_1690.

Further reactions:
Adenylyl sulfate => 3'-Phosphoadenylyl sulfate. ATP + Adenylyl sulfate <=> ADP + 3'-Phosphoadenylyl sulfate (R00509, EC 2.7.1.25). Catalysed by adenylylsulfate kinase: Arcve_1017.
Trithionate + HO- + NAD+ + 2 H2O <=> 3 HSO3- + NADH + H+ (R00295, EC 1.8.1.22). Catalysed by dissimilatory sulfite reductase alpha subunit: Arcve_1949; dissimilatory sulfite reductase beta subunit: Arcve_1948.

The pathway described above: Sulfur metabolism - Archaeoglobus veneficus
KEGG pathway ave00920
Class: Metabolism > Energy metabolism

Modules complete in this genome:
Dissimilatory sulfate reduction, sulfate => H2S (M00596)
Sulfur reduction, sulfur => sulfide (M00986)
